# Fatty acid degradation - Agromyces mangrovi Wang et al. 2018
KEGG pathway amav00071
Organism: Agromyces mangrovi Wang et al. 2018 (Prokaryotes > Bacteria > Actinomycetota > Agromyces)
The steps and any description are KEGG's general ones. This genome's genes are matched to them by orthology.
Class: Metabolism > Lipid metabolism

beta-Oxidation (module M00087, complete in this genome)
Step 1: Palmitoyl-CoA => trans-Hexadec-2-enoyl-CoA. Palmitoyl-CoA + FAD <=> trans-Hexadec-2-enoyl-CoA + FADH2 (R01279, EC 1.3.3.6, 1.3.8.7, 1.3.8.8). Catalysed by acyl-CoA oxidase: GCM10025877_09280; acyl-CoA dehydrogenase: acd (GCM10025877_12560), GCM10025877_29070; long-chain-acyl-CoA dehydrogenase: GCM10025877_29060.
Step 2: trans-Hexadec-2-enoyl-CoA <=> (S)-3-Hydroxyhexadecanoyl-CoA. (S)-3-Hydroxyhexadecanoyl-CoA <=> trans-Hexadec-2-enoyl-CoA + H2O (R04738, EC 4.2.1.17). Catalysed by 3-hydroxyacyl-CoA dehydrogenase / enoyl-CoA hydratase / 3-hydroxybutyryl-CoA epimerase: fadB (GCM10025877_29040).
Step 3: (S)-3-Hydroxyhexadecanoyl-CoA <=> 3-Oxopalmitoyl-CoA. (S)-3-Hydroxyhexadecanoyl-CoA + NAD+ <=> 3-Oxopalmitoyl-CoA + NADH + H+ (R04737, EC 1.1.1.35). Catalysed by 3-hydroxyacyl-CoA dehydrogenase / enoyl-CoA hydratase / 3-hydroxybutyryl-CoA epimerase: fadB.
Step 4: 3-Oxopalmitoyl-CoA <=> Tetradecanoyl-CoA + Acetyl-CoA. Tetradecanoyl-CoA + Acetyl-CoA <=> CoA + 3-Oxopalmitoyl-CoA (R03991, EC 2.3.1.16). Catalysed by acetyl-CoA acyltransferase: fadA_1 (GCM10025877_00580), fadA_2 (GCM10025877_26510).
Step 5: Tetradecanoyl-CoA => trans-Tetradec-2-enoyl-CoA. Tetradecanoyl-CoA + FAD <=> trans-Tetradec-2-enoyl-CoA + FADH2 (R03990, EC 1.3.3.6, 1.3.8.7, 1.3.8.8). Catalysed by acyl-CoA oxidase: GCM10025877_09280; acyl-CoA dehydrogenase: acd, GCM10025877_29070; long-chain-acyl-CoA dehydrogenase: GCM10025877_29060.
Step 6: trans-Tetradec-2-enoyl-CoA <=> (S)-3-Hydroxytetradecanoyl-CoA. (S)-3-Hydroxytetradecanoyl-CoA <=> trans-Tetradec-2-enoyl-CoA + H2O (R04740, EC 4.2.1.17). Catalysed by 3-hydroxyacyl-CoA dehydrogenase / enoyl-CoA hydratase / 3-hydroxybutyryl-CoA epimerase: fadB.
Step 7: (S)-3-Hydroxytetradecanoyl-CoA <=> 3-Oxotetradecanoyl-CoA. (S)-3-Hydroxytetradecanoyl-CoA + NAD+ <=> 3-Oxotetradecanoyl-CoA + NADH (R04739, EC 1.1.1.35). Catalysed by 3-hydroxyacyl-CoA dehydrogenase / enoyl-CoA hydratase / 3-hydroxybutyryl-CoA epimerase: fadB.
Step 8: 3-Oxotetradecanoyl-CoA <=> Lauroyl-CoA + Acetyl-CoA. Lauroyl-CoA + Acetyl-CoA <=> CoA + 3-Oxotetradecanoyl-CoA (R03858, EC 2.3.1.16). Catalysed by acetyl-CoA acyltransferase: fadA_1, fadA_2.
Step 9: Lauroyl-CoA => 2-trans-Dodecenoyl-CoA. Lauroyl-CoA + FAD <=> 2-trans-Dodecenoyl-CoA + FADH2 (R03857, EC 1.3.3.6, 1.3.8.7, 1.3.8.8). Catalysed by acyl-CoA oxidase: GCM10025877_09280; acyl-CoA dehydrogenase: acd, GCM10025877_29070; long-chain-acyl-CoA dehydrogenase: GCM10025877_29060.
Step 10: 2-trans-Dodecenoyl-CoA <=> (S)-3-Hydroxydodecanoyl-CoA. (S)-3-Hydroxydodecanoyl-CoA <=> 2-trans-Dodecenoyl-CoA + H2O (R04170, EC 4.2.1.17). Catalysed by 3-hydroxyacyl-CoA dehydrogenase / enoyl-CoA hydratase / 3-hydroxybutyryl-CoA epimerase: fadB.
Step 11: (S)-3-Hydroxydodecanoyl-CoA <=> 3-Oxododecanoyl-CoA. (S)-3-Hydroxydodecanoyl-CoA + NAD+ <=> 3-Oxododecanoyl-CoA + NADH + H+ (R04741, EC 1.1.1.35). Catalysed by 3-hydroxyacyl-CoA dehydrogenase / enoyl-CoA hydratase / 3-hydroxybutyryl-CoA epimerase: fadB.
Step 12: 3-Oxododecanoyl-CoA <=> Decanoyl-CoA + Acetyl-CoA. Decanoyl-CoA + Acetyl-CoA <=> CoA + 3-Oxododecanoyl-CoA (R04742, EC 2.3.1.16). Catalysed by acetyl-CoA acyltransferase: fadA_1, fadA_2.
Step 13: Decanoyl-CoA => trans-Dec-2-enoyl-CoA. Decanoyl-CoA + FAD <=> trans-Dec-2-enoyl-CoA + FADH2 (R04754, EC 1.3.3.6, 1.3.8.7, 1.3.8.8). Catalysed by acyl-CoA oxidase: GCM10025877_09280; acyl-CoA dehydrogenase: acd, GCM10025877_29070; long-chain-acyl-CoA dehydrogenase: GCM10025877_29060.
Step 14: trans-Dec-2-enoyl-CoA <=> (S)-Hydroxydecanoyl-CoA. (S)-Hydroxydecanoyl-CoA <=> trans-Dec-2-enoyl-CoA + H2O (R04744, EC 4.2.1.17). Catalysed by 3-hydroxyacyl-CoA dehydrogenase / enoyl-CoA hydratase / 3-hydroxybutyryl-CoA epimerase: fadB.
Step 15: (S)-Hydroxydecanoyl-CoA <=> 3-Oxodecanoyl-CoA. Reaction R04743. No gene is listed for this step.
Step 16: 3-Oxodecanoyl-CoA <=> Octanoyl-CoA + Acetyl-CoA. Octanoyl-CoA + Acetyl-CoA <=> CoA + 3-Oxodecanoyl-CoA (R03778, EC 2.3.1.16). Catalysed by acetyl-CoA acyltransferase: fadA_1, fadA_2.
Step 17: Octanoyl-CoA => trans-Oct-2-enoyl-CoA. Octanoyl-CoA + FAD <=> trans-Oct-2-enoyl-CoA + FADH2 (R03777, EC 1.3.3.6, 1.3.8.7, 1.3.8.8). Catalysed by acyl-CoA oxidase: GCM10025877_09280; acyl-CoA dehydrogenase: acd, GCM10025877_29070; long-chain-acyl-CoA dehydrogenase: GCM10025877_29060.
Step 18: trans-Oct-2-enoyl-CoA <=> (S)-3-Hydroxyoctanoyl-CoA. (S)-3-Hydroxyoctanoyl-CoA <=> trans-Oct-2-enoyl-CoA + H2O (R04746, EC 4.2.1.17). Catalysed by 3-hydroxyacyl-CoA dehydrogenase / enoyl-CoA hydratase / 3-hydroxybutyryl-CoA epimerase: fadB.
Step 19: (S)-3-Hydroxyoctanoyl-CoA <=> 3-Oxooctanoyl-CoA. (S)-3-Hydroxyoctanoyl-CoA + NAD+ <=> 3-Oxooctanoyl-CoA + NADH + H+ (R04745, EC 1.1.1.35). Catalysed by 3-hydroxyacyl-CoA dehydrogenase / enoyl-CoA hydratase / 3-hydroxybutyryl-CoA epimerase: fadB.
Step 20: 3-Oxooctanoyl-CoA <=> Hexanoyl-CoA + Acetyl-CoA. Hexanoyl-CoA + Acetyl-CoA <=> CoA + 3-Oxooctanoyl-CoA (R04747, EC 2.3.1.16). Catalysed by acetyl-CoA acyltransferase: fadA_1, fadA_2.
Step 21: Hexanoyl-CoA => trans-Hex-2-enoyl-CoA. Hexanoyl-CoA + FAD <=> trans-Hex-2-enoyl-CoA + FADH2 (R04751, EC 1.3.3.6, 1.3.8.7, 1.3.8.8). Catalysed by acyl-CoA oxidase: GCM10025877_09280; acyl-CoA dehydrogenase: acd, GCM10025877_29070; long-chain-acyl-CoA dehydrogenase: GCM10025877_29060.
Step 22: trans-Hex-2-enoyl-CoA <=> (S)-Hydroxyhexanoyl-CoA. (S)-Hydroxyhexanoyl-CoA <=> trans-Hex-2-enoyl-CoA + H2O (R04749, EC 4.2.1.17). Catalysed by 3-hydroxyacyl-CoA dehydrogenase / enoyl-CoA hydratase / 3-hydroxybutyryl-CoA epimerase: fadB.
Step 23: (S)-Hydroxyhexanoyl-CoA <=> 3-Oxohexanoyl-CoA. (S)-Hydroxyhexanoyl-CoA + NAD+ <=> 3-Oxohexanoyl-CoA + NADH + H+ (R04748, EC 1.1.1.35). Catalysed by 3-hydroxyacyl-CoA dehydrogenase / enoyl-CoA hydratase / 3-hydroxybutyryl-CoA epimerase: fadB.
Step 24: 3-Oxohexanoyl-CoA <=> Butanoyl-CoA + Acetyl-CoA. Acetyl-CoA + Butanoyl-CoA <=> CoA + 3-Oxohexanoyl-CoA (R01177, EC 2.3.1.16, 2.3.1.9). Catalysed by acetyl-CoA C-acetyltransferase: atoB_1 (GCM10025877_12510), GCM10025877_23130, GCM10025877_28710, atoB_2 (GCM10025877_29050); acetyl-CoA acyltransferase: fadA_1, fadA_2.
Step 25: Butanoyl-CoA => Crotonoyl-CoA. Butanoyl-CoA + FAD <=> FADH2 + Crotonoyl-CoA (R01175, EC 1.3.3.6, 1.3.8.7). Catalysed by acyl-CoA oxidase: GCM10025877_09280; acyl-CoA dehydrogenase: acd, GCM10025877_29070.
Step 26: Crotonoyl-CoA <=> (S)-3-Hydroxybutanoyl-CoA. (S)-3-Hydroxybutanoyl-CoA <=> Crotonoyl-CoA + H2O (R03026, EC 4.2.1.17). Catalysed by 3-hydroxyacyl-CoA dehydrogenase / enoyl-CoA hydratase / 3-hydroxybutyryl-CoA epimerase: fadB.
Step 27: (S)-3-Hydroxybutanoyl-CoA <=> Acetoacetyl-CoA. (S)-3-Hydroxybutanoyl-CoA + NAD+ <=> Acetoacetyl-CoA + NADH + H+ (R01975, EC 1.1.1.35). Catalysed by 3-hydroxyacyl-CoA dehydrogenase / enoyl-CoA hydratase / 3-hydroxybutyryl-CoA epimerase: fadB.
Step 28: Acetoacetyl-CoA <=> Acetyl-CoA. 2 Acetyl-CoA <=> CoA + Acetoacetyl-CoA (R00238, EC 2.3.1.16, 2.3.1.9). Catalysed by acetyl-CoA C-acetyltransferase: atoB_1, GCM10025877_23130, GCM10025877_28710, atoB_2; acetyl-CoA acyltransferase: fadA_1, fadA_2.

Further reactions
* Hexadecanoic acid <=> Palmitoyl-CoA. ATP + Hexadecanoic acid + CoA <=> AMP + Palmitoyl-CoA + Diphosphate (R01280, EC 6.2.1.3). Catalysed by long-chain-fatty-acid---CoA ligase: GCM10025877_04930, GCM10025877_12570, GCM10025877_25040, GCM10025877_31340.
* (S)-3-Hydroxybutanoyl-CoA <=> (R)-3-Hydroxybutanoyl-CoA (R03276, EC 5.1.2.3). Catalysed by 3-hydroxyacyl-CoA dehydrogenase / enoyl-CoA hydratase / 3-hydroxybutyryl-CoA epimerase: fadB.
* Glutaryl-CoA => Crotonoyl-CoA. Glutaryl-CoA + FAD <=> FADH2 + Crotonoyl-CoA + CO2 (R02487, EC 1.3.8.6). Catalysed by glutaryl-CoA dehydrogenase: gcdH_1 (GCM10025877_12520), GCM10025877_20830, gcdH_2 (GCM10025877_27370).
* Primary alcohol <=> Aldehyde. Primary alcohol + NAD+ <=> Aldehyde + NADH + H+ (R00623, EC 1.1.1.1). Catalysed by S-(hydroxymethyl)glutathione dehydrogenase / alcohol dehydrogenase: GCM10025877_24500.
* Aldehyde <=> Fatty acid. Aldehyde + NAD+ + H2O <=> Fatty acid + NADH + H+ (R00631, EC 1.2.1.3). Catalysed by aldehyde dehydrogenase (NAD+): GCM10025877_29320.

Modules complete in this genome
* beta-Oxidation, acyl-CoA synthesis (M00086)
* beta-Oxidation (M00087)
